L-isoleucine biosynthesis in Aequorivita lipolytica

Class: Amino-acid biosynthesis. Proteins placed by automatic annotation (unreviewed entries).

Sub-pathway: L-isoleucine from 2-oxobutanoate
Step 4 of 4: branched-chain-amino-acid transaminase (EC 2.6.1.42). Genes: ESV24_11185 (A0A5C6YPD7)
  L-valine + 2-oxoglutarate = 3-methyl-2-oxobutanoate + L-glutamate [RHEA:24813]
  L-leucine + 2-oxoglutarate = 4-methyl-2-oxopentanoate + L-glutamate [RHEA:18321]
  L-isoleucine + 2-oxoglutarate = (S)-3-methyl-2-oxopentanoate + L-glutamate [RHEA:24801]
